A KEGG organism pathway
Organism: Roseateles depolymerans (Prokaryotes > Bacteria > Betaproteobacteria > Roseateles)
Derived from the reference map by orthology, which does not show that the pathway is active here.

Reaction sequence 1:
1) 3-Phospho-D-glycerate => 3-Phosphonooxypyruvate. 3-Phospho-D-glycerate + NAD+ <=> 3-Phosphonooxypyruvate + NADH + H+ (R01513, EC 1.1.1.95). Catalysed by D-3-phosphoglycerate dehydrogenase / 2-oxoglutarate reductase: RD2015_1800.
2) 3-Phosphonooxypyruvate => O-Phospho-L-serine. O-Phospho-L-serine + 2-Oxoglutarate <=> 3-Phosphonooxypyruvate + L-Glutamate (R04173, EC 2.6.1.52). Catalysed by phosphoserine aminotransferase: RD2015_1863.
3) O-Phospho-L-serine => L-Serine. O-Phospho-L-serine + H2O <=> L-Serine + Orthophosphate (R00582, EC 3.1.3.3). Catalysed by phosphoserine phosphatase: RD2015_3401.

Reaction sequence 2 (genes listed for only part of it):
1) Glycine => L-Serine. 5,10-Methylenetetrahydrofolate + Glycine + H2O <=> Tetrahydrofolate + L-Serine (R00945, EC 2.1.2.1). Catalysed by glycine hydroxymethyltransferase: RD2015_2369.
2) L-Serine => Hydroxypyruvate. Reaction R00588. No gene is listed for this step.
3) Hydroxypyruvate => D-Glycerate. Reaction R01388. No gene is listed for this step.
4) D-Glycerate => 2-Phospho-D-glycerate. D-Glycerate + ATP <=> 2-Phospho-D-glycerate + ADP (R08572, EC 2.7.1.165). Catalysed by glycerate 2-kinase: RD2015_3967.
5) 2-Phospho-D-glycerate <=> Phosphoenolpyruvate. 2-Phospho-D-glycerate <=> Phosphoenolpyruvate + H2O (R00658, EC 4.2.1.11). Catalysed by enolase 1/2/3: RD2015_2836.
6) Phosphoenolpyruvate => Oxaloacetate. Orthophosphate + Oxaloacetate <=> H2O + Phosphoenolpyruvate + CO2 (R00345, EC 4.1.1.31). Catalysed by phosphoenolpyruvate carboxylase: RD2015_3722.
7) Oxaloacetate => (S)-Malate. (S)-Malate + NAD+ <=> Oxaloacetate + NADH + H+ (R00342, EC 1.1.1.37). Catalysed by malate dehydrogenase: RD2015_2760.
8) (S)-Malate => L-Malyl-CoA. Reaction R01256. No gene is listed for this step.
9) L-Malyl-CoA => Glyoxylate. Reaction R00473. No gene is listed for this step.
10) Glyoxylate => Glycine. Reaction R00588. No gene is listed for this step.

Reaction sequence 3 (genes listed for only part of it):
1) Formaldehyde => Glycerone. Reaction R01440. No gene is listed for this step.
2) Glycerone => Glycerone phosphate. Reaction R01011. No gene is listed for this step.
3) Glycerone phosphate <=> D-Fructose 1,6-bisphosphate. D-Fructose 1,6-bisphosphate <=> Glycerone phosphate + D-Glyceraldehyde 3-phosphate (R01068, EC 4.1.2.13). Catalysed by fructose-bisphosphate aldolase, class II: RD2015_618.
4) D-Fructose 1,6-bisphosphate => D-Fructose 6-phosphate. D-Fructose 1,6-bisphosphate + H2O <=> D-Fructose 6-phosphate + Orthophosphate (R00762, EC 3.1.3.11). Catalysed by fructose-1,6-bisphosphatase I: RD2015_1612.

Further reactions:
* Acetate <=> Acetyl phosphate. ATP + Acetate <=> ADP + Acetyl phosphate (R00315, EC 2.7.2.1). Catalysed by acetate kinase: RD2015_149.
* Acetyl phosphate <=> Acetyl-CoA. Acetyl-CoA + Orthophosphate <=> CoA + Acetyl phosphate (R00230, EC 2.3.1.8). Catalysed by phosphate acetyltransferase: RD2015_150.
* Acetate <=> Acetyl-CoA. ATP + Acetate + CoA <=> AMP + Diphosphate + Acetyl-CoA (R00235, EC 6.2.1.1). Catalysed by acetyl-CoA synthetase: RD2015_1620, RD2015_1980.
* (2R)-3-Sulfolactate => 3-Sulfopyruvate. (2R)-3-Sulfolactate + NAD+ <=> 3-Sulfopyruvate + NADH + H+ (R07136, EC 1.1.1.37). Catalysed by malate dehydrogenase: RD2015_2760.
* L-Serine => 5,10-Methylenetetrahydromethanopterin. L-Serine + 5,6,7,8-Tetrahydromethanopterin <=> 5,10-Methylenetetrahydromethanopterin + Glycine + H2O (R09099, EC 2.1.2.1). Catalysed by glycine hydroxymethyltransferase: RD2015_2369.
* 2-Phospho-D-glycerate <=> 3-Phospho-D-glycerate (R01518, EC 5.4.2.11). Catalysed by 2,3-bisphosphoglycerate-dependent phosphoglycerate mutase: RD2015_4113; 2,3-bisphosphoglycerate-dependent phosphoglycerate mutase: RD2015_4466.
* Formate => CO2. Formate + NAD+ <=> H+ + CO2 + NADH (R00519, EC 1.17.1.9). Catalysed by formate dehydrogenase major subunit: RD2015_3456, RD2015_3457; formate dehydrogenase iron-sulfur subunit: RD2015_3455; formate dehydrogenase subunit gamma: RD2015_3454.
* Pyruvate => Phosphoenolpyruvate. ATP + Pyruvate + H2O <=> AMP + Phosphoenolpyruvate + Orthophosphate (R00199, EC 2.7.9.2). Catalysed by pyruvate, water dikinase: RD2015_1523.
* S-(Hydroxymethyl)glutathione => S-Formylglutathione. S-(Hydroxymethyl)glutathione + NAD+ <=> S-Formylglutathione + NADH + H+ (R06983, EC 1.1.1.284). Catalysed by S-(hydroxymethyl)glutathione dehydrogenase / alcohol dehydrogenase: RD2015_2451.
* S-Formylglutathione => Formate. S-Formylglutathione + H2O <=> Formate + Glutathione (R00527, EC 3.1.2.12). Catalysed by S-formylglutathione hydrolase: RD2015_402.

Name of this pathway: Methane metabolism - Roseateles depolymerans
KEGG pathway rdp00680
Class: Metabolism > Energy metabolism

Methane is metabolized principally by methanotrophs and methanogens in the global carbon cycle. Methanotrophs consume methane as the only source of carbon, while methanogens produce methane as a metabolic byproduct. Methylotrophs, which are microorganisms that can obtain energy for growth by oxidizing one-carbon compounds, such as methanol and methane, are situated between methanotrophs and methanogens. Methanogens can obtain energy for growth by converting a limited number of substrates to methane under anaerobic conditions. Three types of methanogenic pathways are known: CO2 to methane, methanol to methane, and acetate to methane. Methanogens use 2-mercaptoethanesulfonate (CoM; coenzyme M) as the terminal methyl carrier in methanogenesis and have four enzymes for CoM biosynthesis. Coenzyme B-Coenzyme M heterodisulfide reductase (Hdr), requiring for the final reaction steps of methanogenic pathway, is divided into two types: cytoplasmic HdrABC in most methanogens and membrane-bound HdrED in Methanosarcina species. In methanotrophs and methyltrophs methane is oxidized to form formaldehyde, which is at the diverging point for further oxidation to CO2 for energy source and assimilation for biosynthesis. There are three pathways that convert formaldehyde to C2 or C3 compounds: serine pathway, ribulose monophosphate pathway, and xylulose monophosphate pathway. The first two pathways are found in prokaryotes and the third is found in yeast. As a special case of methylotrophs, various amines can be used as carbon sources in trimethylamine metabolism.

Modules complete in this genome:
* Serine biosynthesis, glycerate-3P => serine (M00020)
